Enzyme classification > EC_2 transferases > EC_2.1 transferase transferring one-carbon group
Glycine max, MapMan bin assignment (MapMan store resource 533)

Identifier: 50.2.1
Parent bin: Enzyme classification > EC_2 transferases

Genes assigned to this bin (65):
- glyma.01g147300
- glyma.02g121000
- glyma.02g233100
- glyma.04g108800
- glyma.04g227800
- glyma.05g223300
- glyma.07g048700
- glyma.07g127700
- glyma.08g246900
- glyma.09g194500
- glyma.09g253800
- glyma.09g254000
- glyma.09g254100
- glyma.10g176300
- glyma.12g119600
- glyma.13g173600
- glyma.14g005000
- glyma.14g200700
- glyma.16g134100
- glyma.17g156500
- glyma.19g103500
- glyma.20g003600
- IOMT2 (isoflavone 4'-O-methyltransferase)
- LOC100527621 (protein arginine N-methyltransferase 2)
- LOC100777559 (probable jasmonic acid carboxyl methyltransferase 2)
- LOC100779492 (isoliquiritigenin 2'-O-methyltransferase-like)
- LOC100780661 (isoflavone 4'-O-methyltransferase)
- LOC100781008 (probable O-methyltransferase 3)
- LOC100782951 ((RS)-norcoclaurine 6-O-methyltransferase-like)
- LOC100784030 (isoliquiritigenin 2'-O-methyltransferase)
- LOC100787536 (isoliquiritigenin 2'-O-methyltransferase)
- LOC100788873 (caffeic acid 3-O-methyltransferase-like)
- LOC100789402 (anthranilate N-methyltransferase)
- LOC100790489 (S-adenosyl-L-methionine:benzoic acid/salicylic acid carboxyl methyltransferase 2)
- LOC100793053 (isoliquiritigenin 2'-O-methyltransferase-like)
- LOC100793263 (probable O-methyltransferase 3)
- LOC100793348 (probable jasmonic acid carboxyl methyltransferase 2)
- LOC100793878 (probable caffeine synthase MTL2)
- LOC100794122 (probable O-methyltransferase 3)
- LOC100794392 (probable caffeine synthase MTL2)
- LOC100794757 (S-adenosyl-L-methionine:benzoic acid/salicylic acid carboxyl methyltransferase 3)
- LOC100795012 (probable O-methyltransferase 3)
- LOC100795270 (protein arginine N-methyltransferase 1.6)
- LOC100796916 (protein arginine N-methyltransferase 2)
- LOC100798295 (isoliquiritigenin 2'-O-methyltransferase)
- LOC100798347 (isoliquiritigenin 2'-O-methyltransferase-like)
- LOC100800801 ((R,S)-reticuline 7-O-methyltransferase)
- LOC100800912 (isoflavone-7-O-methyltransferase 6)
- LOC100802033 (probable jasmonic acid carboxyl methyltransferase 1)
- LOC100803105 (probable caffeine synthase MTL2)
- LOC100803633 (caffeic acid 3-O-methyltransferase)
- LOC100807238 (probable O-methyltransferase 3)
- LOC100807574 (histone-lysine N-methyltransferase, H3 lysine-9 specific SUVH5)
- LOC100808134 (probable O-methyltransferase 3)
- LOC100808660 (eugenol O-methyltransferase-like)
- LOC100812768 (3'-hydroxy-N-methyl-(S)-coclaurine 4'-O-methyltransferase-like)
- LOC100813166 (S-adenosyl-L-methionine:benzoic acid/salicylic acid carboxyl methyltransferase 3)
- LOC100814233 (S-adenosyl-L-methionine:benzoic acid/salicylic acid carboxyl methyltransferase 3)
- LOC100815647 (S-adenosyl-L-methionine:benzoic acid/salicylic acid carboxyl methyltransferase 3)
- LOC100819588 (S-adenosyl-L-methionine:benzoic acid/salicylic acid carboxyl methyltransferase 3)
- LOC106794104 (isoliquiritigenin 2'-O-methyltransferase)
- LOC106796370 (S-adenosyl-L-methionine:benzoic acid/salicylic acid carboxyl methyltransferase 3)
- LOC121172705 (monomethylxanthine methyltransferase 2)
- SABATH1 (salicylic acid methyl transferase-like protein)
- SABATH2 (salicylic acid methyl transferase-like protein)
